Regulon: Bradi3g12490 targets
Species: Brachypodium distachyon
Database: PlantRegMap
Method: promoter scan with the factor's binding motif, no further support

Genes with the motif in their promoter (291):
Bradi1g00720 Bradi1g03605 Bradi1g03610 Bradi1g04337 Bradi1g07942 Bradi1g08106 Bradi1g08960 Bradi1g09777 Bradi1g10475 Bradi1g12190 Bradi1g14855 Bradi1g15680 Bradi1g16960 Bradi1g17503 Bradi1g17764 Bradi1g17766 Bradi1g18165 Bradi1g18960 Bradi1g19591 Bradi1g20090 Bradi1g22025 Bradi1g23305 Bradi1g25030 Bradi1g25360 Bradi1g26386
Bradi1g26448 Bradi1g27388 Bradi1g27402 Bradi1g27503 Bradi1g27745 Bradi1g27970 Bradi1g29167 Bradi1g29550 Bradi1g30468 Bradi1g31570 Bradi1g31580 Bradi1g31650 Bradi1g32087 Bradi1g32241 Bradi1g32300 Bradi1g32448 Bradi1g34500 Bradi1g35950 Bradi1g36555 Bradi1g36782 Bradi1g37639 Bradi1g38160 Bradi1g38360 Bradi1g41693 Bradi1g43950
Bradi1g44600 Bradi1g45445 Bradi1g45647 Bradi1g46037 Bradi1g46450 Bradi1g46616 Bradi1g47117 Bradi1g47725 Bradi1g48300 Bradi1g48670 Bradi1g49780 Bradi1g49782 Bradi1g51350 Bradi1g51390 Bradi1g51860 Bradi1g52735 Bradi1g53690 Bradi1g53819 Bradi1g54167 Bradi1g55351 Bradi1g55357 Bradi1g55513 Bradi1g61070 Bradi1g62529 Bradi1g62945
Bradi1g63250 Bradi1g64830 Bradi1g68474 Bradi1g68510 Bradi1g70226 Bradi1g71010 Bradi1g71700 Bradi1g73710 Bradi1g74300 Bradi1g75340 Bradi1g76015 Bradi1g76480 Bradi1g77275 Bradi2g01130 Bradi2g01720 Bradi2g02531 Bradi2g03212 Bradi2g03960 Bradi2g04830 Bradi2g05000 Bradi2g05017 Bradi2g05808 Bradi2g06376 Bradi2g06620 Bradi2g06670
Bradi2g07625 Bradi2g09607 Bradi2g10458 Bradi2g10640 Bradi2g12263 Bradi2g12810 Bradi2g13416 Bradi2g13470 Bradi2g14730 Bradi2g14740 Bradi2g16520 Bradi2g16891 Bradi2g16893 Bradi2g18130 Bradi2g19970 Bradi2g20310 Bradi2g21186 Bradi2g21444 Bradi2g22466 Bradi2g24056 Bradi2g26900 Bradi2g27880 Bradi2g28390 Bradi2g33260 Bradi2g34040
Bradi2g34110 Bradi2g34790 Bradi2g36521 Bradi2g38170 Bradi2g39115 Bradi2g39370 Bradi2g41941 Bradi2g42314 Bradi2g43087 Bradi2g46330 Bradi2g47843 Bradi2g48310 Bradi2g49110 Bradi2g50170 Bradi2g53542 Bradi2g53546 Bradi2g53810 Bradi2g54270 Bradi2g54711 Bradi2g55020 Bradi2g55132 Bradi2g57220 Bradi2g57427 Bradi2g57783 Bradi2g59530
Bradi2g59970 Bradi2g60331 Bradi2g60536 Bradi2g61570 Bradi3g00500 Bradi3g00762 Bradi3g00942 Bradi3g01540 Bradi3g02257 Bradi3g03106 Bradi3g03831 Bradi3g04330 Bradi3g04620 Bradi3g05720 Bradi3g08380 Bradi3g08420 Bradi3g08750 Bradi3g09320 Bradi3g11110 Bradi3g11180 Bradi3g12853 Bradi3g14470 Bradi3g14705 Bradi3g17308 Bradi3g19760
Bradi3g19910 Bradi3g20683 Bradi3g20740 Bradi3g23800 Bradi3g24142 Bradi3g24676 Bradi3g31763 Bradi3g35027 Bradi3g35162 Bradi3g37171 Bradi3g40523 Bradi3g41130 Bradi3g43050 Bradi3g45367 Bradi3g46220 Bradi3g47784 Bradi3g50047 Bradi3g50930 Bradi3g51520 Bradi3g51585 Bradi3g52290 Bradi3g52505 Bradi3g52960 Bradi3g55840 Bradi3g56270
Bradi3g57750 Bradi3g58850 Bradi3g61106 Bradi4g00480 Bradi4g00486 Bradi4g00530 Bradi4g00570 Bradi4g01150 Bradi4g02184 Bradi4g04890 Bradi4g05250 Bradi4g06533 Bradi4g07536 Bradi4g07957 Bradi4g08340 Bradi4g08680 Bradi4g09136 Bradi4g09271 Bradi4g09973 Bradi4g12648 Bradi4g13470 Bradi4g16901 Bradi4g17040 Bradi4g18840 Bradi4g19480
Bradi4g19713 Bradi4g21277 Bradi4g23258 Bradi4g23340 Bradi4g23767 Bradi4g24270 Bradi4g24378 Bradi4g25276 Bradi4g25650 Bradi4g27386 Bradi4g27396 Bradi4g27430 Bradi4g27621 Bradi4g28150 Bradi4g30982 Bradi4g33557 Bradi4g33727 Bradi4g33920 Bradi4g34000 Bradi4g36876 Bradi4g37220 Bradi4g37790 Bradi4g38440 Bradi4g38520 Bradi4g42337
Bradi4g43811 Bradi4g43812 Bradi4g43815 Bradi4g43816 Bradi4g44901 Bradi5g00761 Bradi5g00986 Bradi5g01934 Bradi5g02833 Bradi5g02845 Bradi5g03264 Bradi5g03501 Bradi5g03980 Bradi5g07300 Bradi5g08370 Bradi5g09147 Bradi5g09151 Bradi5g09730 Bradi5g09750 Bradi5g09790 Bradi5g09970 Bradi5g10680 Bradi5g12050 Bradi5g12452 Bradi5g14346
Bradi5g14946 Bradi5g15700 Bradi5g16390 Bradi5g16604 Bradi5g17150 Bradi5g17960 Bradi5g19990 Bradi5g21010 Bradi5g21140 Bradi5g21920 Bradi5g25151 Bradi5g25166 Bradi5g25960 Bradi5g26500 Bradi5g26948 Bradi5g27120
